Carbohydrate-active enzymes of one genome, by CAZy family (locus or protein name [GenBank protein]).
GlycosylTransferases (GT) in 13 proteins; Carbohydrate-Binding Modules (CBM) in 1 proteins

GT2 (5): MAMA_R198 [AEQ60321.1]; MAMA_L192 [AEQ60315.1]; MAMA_L193 (fragment) [AEQ60316.1]; MAMA_L194 (fragment) [AEQ60317.1]; MAMA_R195 [AEQ60318.1]
GT8 (1): MAMA_R825 [AEQ60918.1]
GT25 (2): MAMA_R295 [AEQ60412.1]; MAMA_R765 [AEQ60859.1]
GT25+GT10 (1): MAMA_R764 [AEQ60858.1]
GT32 (1): MAMA_L454 [AEQ60562.1]
GTnc (1): ORF [AEQ60910.1]
GTnc+GTnc (1): MAMA_R256 [AEQ60375.1]
CBM13 (1): MAMA_L361 [AEQ60476.1]

Together, these records describe Acanthamoeba castellanii mamavirus Hal-V.